Tetrahydrofolate interconversion in Sphingobacterium yanglingense

Class: One-carbon metabolism. Proteins placed by automatic annotation (unreviewed entries).

Member: glycine hydroxymethyltransferase (EC 2.1.2.1). Genes: glyA (CLV99_3139, A0A4R6WGM9), glyA (CLV99_2062, A0A4R6WJD9)
  (6R)-5,10-methylene-5,6,7,8-tetrahydrofolate + glycine + H2O = (6S)-5,6,7,8-tetrahydrofolate + L-serine [RHEA:15481]
Member: methylenetetrahydrofolate reductase (NADH) (EC 1.5.1.54); methylenetetrahydrofolate reductase [NAD(P)H] (EC 1.5.1.20). Genes: CLV99_3876 (A0A4R6W8C5)
  (6S)-5-methyl-5,6,7,8-tetrahydrofolate + NAD(+) = (6R)-5,10-methylene-5,6,7,8-tetrahydrofolate + NADH + H(+) [RHEA:19821]
Member: methylenetetrahydrofolate dehydrogenase (NADP(+)) (EC 1.5.1.5); methenyltetrahydrofolate cyclohydrolase (EC 3.5.4.9). Genes: folD (CLV99_2781, A0A4R6WCQ6)
  (6R)-5,10-methylene-5,6,7,8-tetrahydrofolate + NADP(+) = (6R)-5,10-methenyltetrahydrofolate + NADPH [RHEA:22812]
  (6R)-5,10-methenyltetrahydrofolate + H2O = (6R)-10-formyltetrahydrofolate + H(+) [RHEA:23700]
